Phytoene biosynthesis in Mycolicibacterium thermoresistibile ATCC 19527

Class: Carotenoid biosynthesis. Proteins placed by automatic annotation (unreviewed entries).

Other members. Genes: KEK_04887 (G7CDC7)
